superpathway of phospholipid biosynthesis II (plants)

Organism: Calotropis gigantea
Source: CgiganteaCyc enzyme list, placed on PMN pathways by enzyme name (computationally predicted pathway/genome database)

Identifier: PHOSLIPSYN2-PWY
Synonyms: phosphoglyceride biosynthesis
Pathway class: Phospholipid Biosynthesis
Evidence in the reference record: author statement

Summary (from the reference record of this pathway):
Phospholipids are the major structural components of biological membranes. Some phospholipids (i.e. phosphatidylinositol) also serve as important lipid-signaling molecules. In plants, phospholipids predominate extra-chloroplast membranes including the plasma membrane, mitochondria membrane, endoplasmic reticulum, and microsomal membrane, with phosphatidylcholine and phosphatidylethanolamine being the major constituents. On the other hand, glycolipids predominate chloroplast envolope and thylakoid membranes. Phosphatidylglycerol is the only phospholipid found in chloroplast thylakoids, and is critical for the structural and functional integrity of the thylakoid membranes. Phospholipids are mostly synthesized in the endoplasmic reticulum membrane. Once synthesized, they are transported to other phospholipid containing membranes. However, genetic and biochemical evidence has demonstrated that phosphatidylglycerol can be synthesized in the plastids[PMID 16774646]. In addition, mitochondria also contain enzymes for phospholipid synthesis, thus we cannot rule out the possibility that phospholipids can be synthesized there.

Steps:
[CDP-diacylglycerol biosynthesis I]
1. glycerone phosphate + NAD(P)H + H+ => sn-glycerol 3-phosphate + NAD(P)+ (EC 1.1.1.94; GLYC3PDEHYDROGBIOSYN-RXN)
   no enzyme is linked to this step in the database
2. an acyl-CoA + sn-glycerol 3-phosphate => a 2-lysophosphatidate + coenzyme A (EC 2.3.1.15; RXN-1381)
   enzyme: acyl-CoA:sn-glycerol-3-phosphate 1-O-acyltransferase, encoded by CAL_G011780, CAL_G004489, CAL_G003862, CAL_G004488, CAL_G016387, CAL_G004490, CAL_G009119, CAL_G002062, CAL_G002299, CAL_G005274, CAL_G003636, CAL_G014675, CAL_G011782
3. an acyl-CoA + a 2-lysophosphatidate => a phosphatidate + coenzyme A (EC 2.3.1.51; RXN-1623)
   enzyme: acyl-CoA:1-acyl-sn-glycerol-3-phosphate 2-O-acyltransferase, encoded by CAL_G007858, CAL_G000554, CAL_G016308, CAL_G003366, CAL_G013674, CAL_G007729
4. CTP + a phosphatidate + H+ => a CDP-diacylglycerol + diphosphate (EC 2.7.7.41; CDPDIGLYSYN-RXN)
   enzyme: CTP:phosphatidate cytidyltransferase, encoded by CAL_G011591, CAL_G006398, CAL_G006593
[phosphatidylglycerol biosynthesis II (non-plastidic)]
5. a CDP-diacylglycerol + sn-glycerol 3-phosphate => CMP + a phosphatidylglycerophosphate + H+ (EC 2.7.8.5; PHOSPHAGLYPSYN-RXN)
   enzyme: phosphatidylglycerophosphate synthase, encoded by CAL_G011039
6. a phosphatidylglycerophosphate + H2O => a phosphatidylglycerol + phosphate (EC 3.1.3.27; PGPPHOSPHA-RXN)
   enzyme: phosphatidylglycerophosphatase, encoded by CAL_G014702
[CDP-diacylglycerol biosynthesis II]
7. an acyl-[acyl-carrier protein] + sn-glycerol 3-phosphate => a 2-lysophosphatidate + a soluble [acyl-carrier protein] (EC 2.3.1.15; RXN-10462)
   enzyme: acyl-acp:sn-glycerol-3-phosphate 1-O-acyltransferase, encoded by CAL_G011780, CAL_G004489, CAL_G003862, CAL_G004488, CAL_G016387, CAL_G004490, CAL_G009119, CAL_G002062, CAL_G002299, CAL_G005274, CAL_G003636, CAL_G014675, CAL_G011782
   follows step 1
8. a 2-lysophosphatidate + an acyl-[acyl-carrier protein] => a phosphatidate + a soluble [acyl-carrier protein] (EC 2.3.1.51; 1-ACYLGLYCEROL-3-P-ACYLTRANSFER-RXN)
   no enzyme is linked to this step in the database
[phosphatidylethanolamine biosynthesis II]
9. H+ + L-serine => ethanolamine + CO2 (EC 4.1.1; RXN-5641)
   no enzyme is linked to this step in the database
10. ethanolamine + ATP => H+ + O-phosphoethanolamine + ADP (EC 2.7.1.82; ETHANOLAMINE-KINASE-RXN)
   enzyme: ethanolamine kinase, encoded by CAL_G001012, CAL_G013781
11. H+ + O-phosphoethanolamine + CTP => CDP-ethanolamine + diphosphate (EC 2.7.7.14; 2.7.7.14-RXN)
   enzyme: ethanolamine-phosphate cytidylyltransferase, encoded by CAL_G015965, CAL_G011425
12. a 1,2-diacyl-sn-glycerol + CDP-ethanolamine => a phosphatidylethanolamine + CMP + H+ (EC 2.7.8.1; ETHANOLAMINEPHOSPHOTRANSFERASE-RXN)
   enzyme: 1,2-diacyl-sn-glycerol ethanolaminephosphotransferase, encoded by CAL_G012054
[phosphatidylserine and phosphatidylethanolamine biosynthesis I]
13. a CDP-diacylglycerol + L-serine => CMP + a phosphatidylserine + H+ (EC 2.7.8.8; PHOSPHASERSYN-RXN)
   enzyme: phosphatidylserine synthase, encoded by CAL_G010061
14. a phosphatidylserine + H+ => a phosphatidylethanolamine + CO2 (EC 4.1.1.65; PHOSPHASERDECARB-RXN)
   enzyme: phosphatidylserine decarboxylase, encoded by CAL_G009816, CAL_G012479
[phosphatidylcholine biosynthesis I]
15. choline + ATP => H+ + phosphocholine + ADP (EC 2.7.1.32; CHOLINE-KINASE-RXN)
   enzyme: choline kinase, encoded by CAL_G013781
16. H+ + phosphocholine + CTP => CDP-choline + diphosphate (EC 2.7.7.15; 2.7.7.15-RXN)
   enzyme: CTP:phosphocholine cytidylyltransferase, encoded by CAL_G016596
17. a 1,2-diacyl-sn-glycerol + CDP-choline => a phosphatidylcholine + CMP + H+ (EC 2.7.8.2; RXN-5781)
   enzyme: diacylglycerol cholinephosphotransferase, encoded by CAL_G012054, CAL_G004860
[phosphatidylcholine biosynthesis II]
18. S-adenosyl-L-methionine + O-phosphoethanolamine => H+ + S-adenosyl-L-homocysteine + N-methylethanolamine phosphate (EC 2.1.1.103; 2.1.1.103-RXN)
   enzyme: phosphoethanolamine N-methyltransferase, encoded by CAL_G014116, CAL_G010216, CAL_G005060, CAL_G005061
19. S-adenosyl-L-methionine + N-methylethanolamine phosphate => H+ + N-dimethylethanolamine phosphate + S-adenosyl-L-homocysteine (EC 2.1.1.103; RXN-5642)
   no enzyme is linked to this step in the database
20. S-adenosyl-L-methionine + N-dimethylethanolamine phosphate => H+ + phosphocholine + S-adenosyl-L-homocysteine (EC 2.1.1.103; RXN-5643)
   no enzyme is linked to this step in the database
[phosphatidylcholine biosynthesis III]
21. H+ + N-methylethanolamine phosphate + CTP => CDP-N-methylethanolamine + diphosphate (EC 2.7.7.57; 2.7.7.57-RXN)
   no enzyme is linked to this step in the database
   follows step 18
22. CDP-N-methylethanolamine + a 1,2-diacyl-sn-glycerol => a phosphatidyl-N-methylethanolamine + CMP + H+ (EC 2.7.8; RXN4FS-1)
   no enzyme is linked to this step in the database
23. S-adenosyl-L-methionine + a phosphatidyl-N-methylethanolamine => a phosphatidyl-N-dimethylethanolamine + H+ + S-adenosyl-L-homocysteine (EC 2.1.1.71; 2.1.1.71-RXN)
   enzyme: phosphatidyl-N-methylethanolamine N-methyltransferase, encoded by CAL_G004935
24. S-adenosyl-L-methionine + a phosphatidyl-N-dimethylethanolamine => a phosphatidylcholine + S-adenosyl-L-homocysteine + H+ (EC 2.1.1.71; RXN4FS-2)
   no enzyme is linked to this step in the database
[phosphatidylcholine biosynthesis IV]
25. H+ + N-dimethylethanolamine phosphate + CTP => CDP-N-dimethylethanolamine + diphosphate (EC 2.7.7; RXN4FS-3)
   no enzyme is linked to this step in the database
   follows step 19
26. CDP-N-dimethylethanolamine + a 1,2-diacyl-sn-glycerol => a phosphatidyl-N-dimethylethanolamine + CMP + H+ (EC 2.7.8; RXN4FS-4)
   no enzyme is linked to this step in the database
27. a phosphatidylethanolamine + L-serine <=> a phosphatidylserine + ethanolamine (EC 2.7.8.29; RXN-1382)
   no enzyme is linked to this step in the database
28. a CDP-diacylglycerol + myo-inositol => a 1-phosphatidyl-1D-myo-inositol + CMP + H+ (EC 2.7.8.11; 2.7.8.11-RXN)
   enzyme: phosphatidylinositol synthase, encoded by CAL_G012293

Genes (40): CAL_G011780, CAL_G004489, CAL_G003862, CAL_G004488, CAL_G016387, CAL_G004490, CAL_G009119, CAL_G002062, CAL_G002299, CAL_G005274, CAL_G003636, CAL_G014675, CAL_G011782, CAL_G007858, CAL_G000554, CAL_G016308, CAL_G003366, CAL_G013674, CAL_G007729, CAL_G011591, CAL_G006398, CAL_G006593, CAL_G011039, CAL_G014702, CAL_G001012, CAL_G013781, CAL_G015965, CAL_G011425, CAL_G012054, CAL_G010061, CAL_G009816, CAL_G012479, CAL_G016596, CAL_G004860, CAL_G014116, CAL_G010216, CAL_G005060, CAL_G005061, CAL_G004935, CAL_G012293
